Alternate Carbon Metabolism in Vibrio natriegens NBRC 15636 = ATCC 14048 = DSM 759
Subsystem of modelc (27410/27410-group-assigment-12), a genome-scale metabolic model of Vibrio natriegens NBRC 15636 = ATCC 14048 = DSM 759. It holds 137 reactions and 137 genes.
The model file names no subsystems; reactions are grouped by the subsystem or pathway that their identifiers have in BiGG, VMH, KEGG or MetaCyc, so a group may be only a fragment of its pathway.

1. S-Propane-1,2-diol facilitated transport (12PPDt)
   (S)-Propane-1,2-diol [extracellular space] <-> (S)-Propane-1,2-diol [cytosol]
   Genes: WP_020334318.1

2. Lacaldehyde reductase (S-propane-1,2-diol forming) (LCARS), EC 1.1.1.77
   H+ + L-Lactaldehyde + NADH <-> (S)-Propane-1,2-diol + NAD+  (cytosol)
   Genes: WP_014232080.1 or WP_020335258.1

3. 2hh24dd hydratase (2HH24DDH1)
   H2O + 2-Hydroxyhepta-2-4-dienedioate -> 2,4-Dihydroxyhept-2-enedioate  (cytosol)

4. 2,4-dihydroxyhept-2-ene-1,7-dioic acid aldolase (DHEDAA), EC 4.1.2.52
   2,4-Dihydroxyhept-2-enedioate -> Pyruvate + Succinic semialdehyde  (cytosol)
   Genes: WP_020335782.1

5. Methylisocitrate lyase (MCITL2), EC 4.1.3.30
   Methylisocitrate <-> Pyruvate + Succinate  (cytosol)
   Genes: WP_014231937.1

6. 3-oxoacid CoA-transferase (Succinyl-CoA: 3-methylbutanoate) (OCOAT2r)
   Succinyl-CoA + 3-Methylbutanoic acid <-> Succinate + Isovaleryl-CoA  (cytosol)

7. 4-methyl-2-oxopentaoate dehydrogenase (ferredoxin) (VOR1b)
   4-Methyl-2-oxopentanoate + CoA + Ferredoxin (oxidized form 4:2) <-> CO2 + H+ + Isovaleryl-CoA + Ferredoxin (reduced form 4:2)  (cytosol)

8. 3-hydroxycinnamate hydroxylase (3HCINNMH), EC 1.14.13.127
   3-hydroxycinnamic acid + H+ + NADH + O2 -> 2,3-dihydroxicinnamic acid + H2O + NAD+  (cytosol)
   Genes: WP_020333211.1

9. 2,3-dihydroxycinnamate 1,2-dioxygenase (DHCINDO), EC 1.13.11.16
   2,3-dihydroxicinnamic acid + O2 -> H+ + 2-hydroxy-6-ketononatrienedioate  (cytosol)
   Genes: WP_020333212.1

10. 2-hydroxy-6-ketononotrienedioate hydrolase (HKNTDH), EC 3.7.1.14
   H2O + 2-hydroxy-6-ketononatrienedioate -> Fumarate + H+ + 2-Oxopent-4-enoate  (cytosol)
   Genes: WP_020333213.1

11. 2-oxopent-4-enoate hydratase (OP4ENH), EC 4.2.1.80
   H2O + 2-Oxopent-4-enoate -> 4-Hydroxy-2-oxopentanoate  (cytosol)
   Genes: WP_014231727.1

12. 4-hydroxy-2-oxopentanoate aldolase (HOPNTAL), EC 4.1.3.39
   4-Hydroxy-2-oxopentanoate -> Acetaldehyde + Pyruvate  (cytosol)
   Genes: WP_020333217.1

13. Aldehyde dehydrogenase (acetaldehyde, NAD) (ALDD2x), EC 1.2.1.5
   Acetaldehyde + H2O + NAD+ -> Acetate + 2 H+ + NADH  (cytosol)
   Genes: WP_014231945.1 or WP_020333868.1 or WP_020333882.1 or WP_020335441.1 or WP_020336003.1 or WP_020336397.1

14. Aldehyde dehydrogenase (acetaldehyde, NADP) (ALDD2y), EC 1.2.1.5
   Acetaldehyde + H2O + NADP+ -> Acetate + 2 H+ + NADPH  (cytosol)
   Genes: WP_014231945.1

15. 3-(3-hydroxy-phenyl)propionate hydroxylase (3HPPPNH), EC 1.14.13.127
   3-(3-hydroxy-phenyl)propionate + H+ + NADH + O2 -> 3-(2,3-Dihydroxyphenyl)propanoate + H2O + NAD+  (cytosol)
   Genes: WP_020333211.1

16. 2,3-dihydroxypheylpropionate 1,2-dioxygenase (HPPPNDO), EC 1.13.11.16
   3-(2,3-Dihydroxyphenyl)propanoate + O2 -> H+ + 2-Hydroxy-6-oxonona-2,4-diene-1,9-dioate  (cytosol)
   Genes: WP_020333212.1

17. 2-hydroxy-6-ketonona-2,4-dienedioic acid hydrolase (HKNDDH), EC 3.7.1.14
   H2O + 2-Hydroxy-6-oxonona-2,4-diene-1,9-dioate -> H+ + 2-Oxopent-4-enoate + Succinate  (cytosol)
   Genes: WP_020333213.1

18. 5-dehydro-D-gluconate reductase (5DGLCNR), EC 1.1.1.69
   5-Dehydro-D-gluconate + H+ + NADPH <-> D-Gluconate + NADP+  (cytosol)
   Genes: WP_020334472.1

19. Gluconokinase (GNK), EC 2.7.1.12
   ATP + D-Gluconate -> 6-Phospho-D-gluconate + ADP + H+  (cytosol)
   Genes: WP_014230460.1 or WP_020333829.1

20. Arabinose-5-phosphate isomerase (A5PISO), EC 5.3.1.13
   D-Ribulose 5-phosphate <-> D-Arabinose 5-phosphate  (cytosol)
   Genes: WP_014233075.1

21. Alpha-amylase (AAMYL)
   1,4-alpha-D-glucan -> Maltohexaose  (cytosol)

22. Amylomaltase (maltohexaose) (AMALT4), EC 2.4.1.25
   Maltose + Maltohexaose -> D-Glucose + Maltoheptaose  (cytosol)
   Genes: WP_020333474.1

23. Maltodextrin glucosidase (maltoheptaose) (MLTG5), EC 3.2.1.20
   H2O + Maltoheptaose -> D-Glucose + Maltohexaose  (cytosol)
   Genes: WP_020335659.1

24. Maltodextrin glucosidase (maltohexaose) (MLTG4), EC 3.2.1.20
   H2O + Maltohexaose -> D-Glucose + Maltopentaose  (cytosol)
   Genes: WP_020335659.1

25. Amylomaltase (maltopentaose) (AMALT3), EC 2.4.1.25
   Maltose + Maltopentaose -> D-Glucose + Maltohexaose  (cytosol)
   Genes: WP_020333474.1

26. Maltodextrin phosphorylase (maltohexaose) (MLTP2), EC 2.4.1.1
   Maltohexaose + Phosphate <-> D-Glucose 1-phosphate + Maltopentaose  (cytosol)
   Genes: WP_020333475.1

27. Maltodextrin phosphorylase (maltopentaose) (MLTP1), EC 2.4.1.1
   Maltopentaose + Phosphate <-> D-Glucose 1-phosphate + Maltotetraose  (cytosol)
   Genes: WP_020333475.1

28. Maltodextrin phosphorylase (maltoheptaose) (MLTP3), EC 2.4.1.1
   Maltoheptaose + Phosphate <-> D-Glucose 1-phosphate + Maltohexaose  (cytosol)
   Genes: WP_020333475.1

29. Phosphoglucomutase (PGMT), EC 5.4.2.5
   D-Glucose 1-phosphate <-> D-Glucose 6-phosphate  (cytosol)
   Genes: WP_020333923.1 or WP_020334023.1 or WP_020334174.1 or WP_020335201.1

30. UDPglucose--hexose-1-phosphate uridylyltransferase (UGLT), EC 2.7.7.12
   Alpha-D-Galactose 1-phosphate + UDPglucose <-> D-Glucose 1-phosphate + UDPgalactose  (cytosol)
   Genes: WP_020335215.1

31. UDPglucose 4-epimerase (UDPG4E), EC 5.1.3.2
   UDPglucose <-> UDPgalactose  (cytosol)
   Genes: WP_020334887.1 or WP_020335553.1 or WP_020335756.1 or WP_020335786.1 or WP_024372884.1

32. Amylomaltase (maltotetraose) (AMALT2), EC 2.4.1.25
   Maltose + Maltotetraose -> D-Glucose + Maltopentaose  (cytosol)
   Genes: WP_020333474.1

33. Maltodextrin glucosidase (maltopentaose) (MLTG3), EC 3.2.1.74
   H2O + Maltopentaose -> D-Glucose + Maltotetraose  (cytosol)
   Genes: WP_020335659.1

34. Maltodextrin glucosidase (maltotetraose) (MLTG2)
   H2O + Maltotetraose -> D-Glucose + Maltotriose  (cytosol)
   Genes: WP_020335659.1

35. Amylomaltase (maltotriose) (AMALT1), EC 2.4.1.25
   Maltose + Maltotriose -> D-Glucose + Maltotetraose  (cytosol)
   Genes: WP_020333474.1

36. Maltodextrin glucosidase (maltotriose) (MLTG1), EC 3.2.1.20
   H2O + Maltotriose -> D-Glucose + Maltose  (cytosol)
   Genes: WP_020335659.1

37. Maltose trehalose isomerase (MTI), EC 5.4.99.16
   Trehalose <-> Maltose  (cytosol)

38. Alpha-amylase (periplasm) (AAMYLpp)
   1,4-alpha-D-glucan -> Maltohexaose  (periplasm)
   Genes: WP_020333581.1

39. Arbutin 6-phosphate glucohydrolase (AB6PGH), EC 3.2.1.86
   Arbutin 6-phosphate + H2O -> D-Glucose 6-phosphate + Hydroquinone  (cytosol)
   Genes: WP_020334099.1 or WP_020334101.1

40. N-acetylmuramate 6-phosphate hydrolase (ACM6PH), EC 4.2.1.126
   N-acetylmuramate 6-phosphate + H2O -> N-Acetyl-D-glucosamine 6-phosphate + D-Lactate  (cytosol)
   Genes: WP_020335933.1

41. N-acetylglucosamine-6-phosphate deacetylase (AGDC), EC 3.5.1.25
   N-Acetyl-D-glucosamine 6-phosphate + H2O -> Acetate + D-Glucosamine 6-phosphate  (cytosol)
   Genes: WP_014231134.1

42. Glucosamine-6-phosphate deaminase (G6PDA), EC 3.5.99.6
   D-Glucosamine 6-phosphate + H2O -> D-Fructose 6-phosphate + Ammonium  (cytosol)
   Genes: WP_014233442.1

43. D-fructose 6-phosphate phosphatase (F6PP)
   D-Fructose 6-phosphate + H2O -> D-Fructose + Phosphate  (cytosol)
   Genes: WP_020335081.1

44. Hexokinase (D-fructose:ATP) (HEX7), EC 2.7.1.4
   ATP + D-Fructose -> ADP + D-Fructose 6-phosphate + H+  (cytosol)
   Genes: WP_020333035.1

45. Mannitol-1-phosphate 5-dehydrogenase (M1PD), EC 1.1.1.17
   D-Mannitol 1-phosphate + NAD+ <-> D-Fructose 6-phosphate + H+ + NADH  (cytosol)
   Genes: WP_014230741.1

46. Sorbitol-6-phosphate dehydrogenase (SBTPD), EC 1.1.1.140
   NAD+ + D-Sorbitol 6-phosphate <-> D-Fructose 6-phosphate + H+ + NADH  (cytosol)

47. N-acetylmannosamine 6-phosphate epimerase (AMANAPEr), EC 5.1.3.9
   N-Acetyl-D-mannosamine 6-phosphate <-> N-Acetyl-D-glucosamine 6-phosphate  (cytosol)

48. Alcohol dehydrogenase (glycerol) (ALCD19), EC 1.1.1.72
   D-Glyceraldehyde + H+ + NADH <-> Glycerol + NAD+  (cytosol)
   Genes: WP_020335086.1 or WP_020335343.1 or WP_020336027.1 or WP_020336063.1

49. Glycerol kinase (GLYK), EC 2.7.1.30
   ATP + Glycerol -> ADP + Glycerol 3-phosphate + H+  (cytosol)
   Genes: WP_014232826.1

50. Glycerol-3-phosphate dehydrogenase (NADP) (G3PD2), EC 1.1.1.94
   Glycerol 3-phosphate + NADP+ <-> Dihydroxyacetone phosphate + H+ + NADPH  (cytosol)
   Genes: WP_020336194.1

51. Alkaline phosphatase (ALKP), EC 3.1.3.2
   Dihydroxyacetone phosphate + H2O -> Dihydroxyacetone + Phosphate  (cytosol)
   Genes: WP_020334555.1

52. Dihydroxyacetone phosphotransferase (DHAPT), EC 2.7.1.121
   Dihydroxyacetone + Phosphoenolpyruvate -> Dihydroxyacetone phosphate + Pyruvate  (cytosol)
   Genes: WP_005382043.1 and WP_020333346.1

53. L-fuculose 1-phosphate aldolase (FCLPA), EC 4.1.2.17
   L-Fuculose 1-phosphate <-> Dihydroxyacetone phosphate + L-Lactaldehyde  (cytosol)
   Genes: WP_014233919.1 or WP_020335087.1 or WP_020336028.1

54. Rhamnulose-1-phosphate aldolase (RMPA), EC 4.1.2.19
   L-Rhamnulose 1-phosphate <-> Dihydroxyacetone phosphate + L-Lactaldehyde  (cytosol)
   Genes: WP_020333668.1

55. Tagatose-bisphosphate aldolase (TGBPA), EC 4.1.2.40
   D-Tagatose 1,6-biphosphate <-> Dihydroxyacetone phosphate + Glyceraldehyde 3-phosphate  (cytosol)

56. Lactaldehyde dehydrogenase (LCADi), EC 1.2.1.22
   H2O + L-Lactaldehyde + NAD+ -> 2 H+ + L-Lactate + NADH  (cytosol)
   Genes: WP_014231945.1 or WP_014232554.1 or WP_020335441.1 or WP_020336063.1 or WP_020336397.1

57. Glycerol-3-phosphatase (G3PT), EC 3.1.3.21
   Glycerol 3-phosphate + H2O -> Glycerol + Phosphate  (cytosol)
   Genes: WP_020335081.1

58. Alcohol dehydrogenase (butanol) (ALCD4), EC 1.1.1, 1.1.1.-
   NAD+ + Butanol <-> Butanal + H+ + NADH  (cytosol)
   Genes: WP_020336027.1

59. Aldehyde dehydrogenase (butanal, NAD) (ALDD4)
   Butanal + H2O + NAD+ -> Butyrate (n-C4:0) + 2 H+ + NADH  (cytosol)
   Genes: WP_020335441.1

60. Acetyl-CoA:butyrate-CoA transferase (BUTCT), EC 2.8.3.8
   Acetyl-CoA + Butyrate (n-C4:0) -> Acetate + Butanoyl-CoA  (cytosol)
   Genes: WP_020334788.1

61. Fatty acid oxidation (Butanoyl-CoA ) (FAO4)
   Butanoyl-CoA + FAD + H2O + NAD+ -> Acetoacetyl-CoA + FADH2 + H+ + NADH  (cytosol)
   Genes: WP_014230439.1 and WP_020335125.1

62. Aldehyde dehydrogenase (propanal, NADP) (ALDD3y)
   H2O + NADP+ + Propanal -> 2 H+ + NADPH + Propionate (n-C3:0)  (cytosol)
   Genes: WP_014231945.1

63. Acetate-CoA ligase (ADP-forming) (ACCOAL), EC 6.2.1.13
   ATP + CoA + Propionate (n-C3:0) -> ADP + Phosphate + Propanoyl-CoA  (cytosol)
   Genes: WP_020336224.1

64. 2-methylcitrate synthase (MCITS), EC 2.3.3.5
   H2O + Oxaloacetate + Propanoyl-CoA -> 2-Methylcitrate + CoA + H+  (cytosol)
   Genes: WP_020336340.1

65. 2-methylcitrate dehydratase (MCITD), EC 4.2.1.79
   2-Methylcitrate -> Cis-2-Methylaconitate + H2O  (cytosol)

66. 2-methylisocitrate dehydratase (MICITDr), EC 4.2.1.99
   Cis-2-Methylaconitate + H2O <-> Methylisocitrate  (cytosol)
   Genes: WP_020333930.1 or WP_020336339.1

67. Phosphate acetyltransferase (PTA2), EC 2.3.1.8
   Phosphate + Propanoyl-CoA -> CoA + Propanoyl phosphate  (cytosol)
   Genes: WP_014232520.1 or WP_020335188.1

68. Propionate kinase (PPAKr), EC 2.7.2.15
   ADP + Propanoyl phosphate <-> ATP + Propionate (n-C3:0)  (cytosol)
   Genes: WP_020336024.1

69. Allantoate amidohydrolase (ALLTAMH), EC 3.5.3.9
   Allantoate + 2 H+ + 2 H2O -> CO2 + 2 Ammonium + (-)-Ureidoglycolate  (cytosol)
   Genes: WP_020333208.1

70. L-fucose isomerase (ARABDI), EC 5.3.1.3
   D Arabinose <-> D-Ribulose  (cytosol)
   Genes: WP_014232976.1 or WP_020336030.1

71. L-arabinose isomerase (ARAI), EC 5.3.1.4
   L-Arabinose <-> L-Ribulose  (cytosol)
   Genes: WP_020335001.1

72. L-ribulokinase (L-ribulose) (RBK_L1), EC 2.7.1.16
   ATP + L-Ribulose -> ADP + H+ + L-Ribulose 5-phosphate  (cytosol)
   Genes: WP_020334999.1

73. L-ribulose-phosphate 4-epimerase (RBP4E), EC 5.1.3.4
   L-Ribulose 5-phosphate <-> D-Xylulose 5-phosphate  (cytosol)
   Genes: WP_020335087.1 or WP_167351929.1

74. Arginine deiminase (ARGDr), EC 3.5.3.6
   L-Arginine + H2O -> L-Citrulline + Ammonium  (cytosol)
   Genes: WP_020334482.1

75. L-ascorbate 6-phosphate lactonase (ASCBPL), EC 3.1.1.-
   L-ascorbate-6-phosphate + H2O -> 3-keto-L-gulonate-6-phosphate + H+  (cytosol)
   Genes: WP_020335260.1

76. 3-keto-L-gulonate 6-phosphate decarboxylase (KG6PDC), EC 4.1.1.85
   3-keto-L-gulonate-6-phosphate + H+ -> CO2 + L-Xylulose 5-phosphate  (cytosol)

77. L-xylulose 5-phosphate 3-epimerase (X5PL3E), EC 5.1.3.22
   L-Xylulose 5-phosphate -> L-Ribulose 5-phosphate  (cytosol)
   Genes: WP_167351929.1

78. 6-phospho-beta-glucosidase (BGLA1)
   H2O + 6pgg c -> D-Glucose 6-phosphate + D-Glucose  (cytosol)
   Genes: WP_020334101.1

79. 3,5-cyclic-nucleotide phosphodiesterase (CDGUNPD)
   H2O + Cyclic diguanosine monophosphate -> H+ + 5-Phosphoguanylyl(3->5)guanosine  (cytosol)
   Genes: WP_014232670.1 or WP_020332953.1 or WP_020333442.1 or WP_020333757.1 or WP_020334471.1 or WP_020335031.1 or WP_020335418.1 or WP_020335858.1 or WP_020336274.1

80. Diacetylchitobiose-6-phosphate hydrolase (DC6PH)
   Diacetylchitobiose-6-phosphate + H2O -> N-Acetyl-D-glucosamine + N-Acetyl-D-glucosamine 6-phosphate  (cytosol)

81. 2-dehydro-3-deoxygluconokinase (DDGLK), EC 2.7.1.45
   2-Dehydro-3-deoxy-D-gluconate + ATP -> 2-Dehydro-3-deoxy-D-gluconate 6-phosphate + ADP + H+  (cytosol)
   Genes: WP_020335091.1

82. D(-)-tartrate dehydratase (DTARTD), EC 4.2.1.81
   D-tartrate -> H2O + Oxaloacetate  (cytosol)
   Genes: WP_014232353.1

83. L-fucose isomerase (FCI), EC 5.3.1.3
   L-Fucose <-> L-fuculose  (cytosol)
   Genes: WP_020336030.1

84. L-fuculokinase (FCLK), EC 2.7.1.51
   ATP + L-fuculose -> ADP + L-Fuculose 1-phosphate + H+  (cytosol)
   Genes: WP_020336029.1

85. Beta-fructofuranosidase (FFSD), EC 3.2.1.26
   H2O + Sucrose 6-phosphate -> D-Fructose + D-Glucose 6-phosphate  (cytosol)
   Genes: WP_020333034.1

86. Fructose-1-phosphate kinase (FRUK), EC 2.7.1.56
   ATP + D-Fructose 1-phosphate -> ADP + D-Fructose 1,6-bisphosphate + H+  (cytosol)
   Genes: WP_014234294.1

87. Glycerol-2-phosphate phosphatase (G2PP), EC 3.1.3.19
   Glycerol 2-phosphate + H2O -> Glycerol + Phosphate  (cytosol)
   Genes: WP_014230926.1

88. Aldose-1-epimerase (GALM2pp), EC 5.1.3.3
   Beta D-Galactose -> D-Galactose  (periplasm)
   Genes: WP_020335003.1 or WP_024373004.1

89. A-galactosidase (melibiose) (GALS3), EC 3.2.1.22
   H2O + Melibiose -> D-Galactose + D-Glucose  (cytosol)
   Genes: WP_020332962.1 or WP_020335659.1 or WP_020335963.1

90. Galactokinase (GALKr), EC 2.7.1.6
   ATP + D-Galactose <-> ADP + Alpha-D-Galactose 1-phosphate + H+  (cytosol)
   Genes: WP_020335214.1

91. Galactitol-1-phosphate dehydrogenase (GLTPD), EC 1.1.1.251, 1.1.1.
   Galactitol 1-phosphate + NAD+ <-> H+ + NADH + D-Tagatose 6-phosphate  (cytosol)

92. Phosphofructokinase (PFK_2), EC 2.7.1.56
   ATP + D-Tagatose 6-phosphate -> ADP + H+ + D-Tagatose 1,6-biphosphate  (cytosol)
   Genes: WP_014233238.1 or WP_014234294.1

93. Hydroxypyruvate isomerase (HPYRI), EC 5.3.1.22
   Hydroxypyruvate <-> 2-Hydroxy-3-oxopropanoate  (cytosol)
   Genes: WP_020333746.1

94. Tartronate semialdehyde reductase (TRSARr), EC 1.1.1.60
   2-Hydroxy-3-oxopropanoate + H+ + NADH <-> (R)-Glycerate + NAD+  (cytosol)
   Genes: WP_014233917.1

95. Hydroxypyruvate reductase (NADH) (HPYRRx), EC 1.1.1.81
   H+ + Hydroxypyruvate + NADH -> (R)-Glycerate + NAD+  (cytosol)
   Genes: WP_020334492.1 or WP_020334702.1

96. Hydroxypyruvate reductase (NADPH) (HPYRRy), EC 1.1.1.81
   H+ + Hydroxypyruvate + NADPH -> (R)-Glycerate + NADP+  (cytosol)
   Genes: WP_020334702.1

97. Ketoinositol reductase (INOSR)
   Myo-Inositol + NADP+ <-> H+ + NADPH + 2-Inosose  (cytosol)
   Genes: WP_020334126.1

98. B-galactosidase (LACZ), EC 3.2.1.23
   H2O + Lactose -> D-Galactose + D-Glucose  (cytosol)
   Genes: WP_024372634.1

99. Lyxose isomerase (LYXI), EC 5.3.1.-
   L-Lyxose -> L-Xylulose  (cytosol)
   Genes: WP_020333670.1

100. L-xylulokinase (XYLK2), EC 2.7.1.53
   ATP + L-Xylulose -> ADP + H+ + L-Xylulose 5-phosphate  (cytosol)
   Genes: WP_020334999.1

101. 2-O-alpha-mannosyl-6-phosphate-D-glycerate hydrolase (MANPGH), EC 3.2.1.170
   H2O + 2(alpha-D-Mannosyl-6-phosphate)-D-glycerate -> (R)-Glycerate + D-Mannose 6-phosphate  (cytosol)

102. Mannose 6-phosphate phosphatase (MN6PP)
   H2O + D-Mannose 6-phosphate -> D-Mannose + Phosphate  (cytosol)
   Genes: WP_020335081.1

103. Phosphomannomutase (PMANM), EC 5.4.2.8
   D-Mannose 1-phosphate <-> D-Mannose 6-phosphate  (cytosol)
   Genes: WP_020333923.1 or WP_020335303.1

104. 2-Oxobutanoate formate lyase (OBTFL), EC 2.3.1.54
   2-Oxobutanoate + CoA -> Formate + Propanoyl-CoA  (cytosol)
   Genes: WP_014230835.1 or WP_014231297.1 or WP_020332855.1 or (WP_014230835.1 and WP_014231297.1) or (WP_014231297.1 and WP_020332855.1) or (WP_014230835.1 and WP_014231297.1 and WP_020332855.1)

105. Phenylacetate-CoA ligase (PACCOAL), EC 6.2.1.30
   ATP + CoA + Phenylacetic acid -> AMP + Phenylacetyl-CoA + Diphosphate  (cytosol)
   Genes: WP_020333764.1 or WP_020334282.1

106. Ring 1,2-phenylacetyl-CoA epoxidase (NADPH) (PACCOAE)
   H+ + NADPH + O2 + Phenylacetyl-CoA -> H2O + NADP+ + Ring 1,2-epoxyphenylacetyl-CoA  (cytosol)
   Genes: (WP_020334268.1 and WP_020334269.1 and WP_020334270.1 and WP_020334272.1) or (WP_020334267.1 and WP_020334268.1 and WP_020334269.1 and WP_020334270.1 and WP_020334272.1)

107. Ring 1,2-epoxyphenylacetyl-CoA isomerase (oxepin-CoA forming) (REPHACCOAI)
   Ring 1,2-epoxyphenylacetyl-CoA <-> 2-oxepin-2(3H)-ylideneacetyl-CoA  (cytosol)
   Genes: WP_020334275.1

108. Oxepin-CoA hydrolase/ 3-oxo-5,6-dehydrosuberyl-CoA semialdehyde dehydrogenase (NADP+) (OXCOAHDH)
   2-oxepin-2(3H)-ylideneacetyl-CoA + 2 H2O + NADP+ -> 3-oxo-5,6-dehydrosuberyl-CoA + 2 H+ + NADPH  (cytosol)
   Genes: WP_020334266.1

109. 3-oxo-5,6-dehydrosuberyl-CoA thiolase (OXDHCOAT), EC 2.3.1.223
   3-oxo-5,6-dehydrosuberyl-CoA + CoA -> 2,3-dehydroadipyl-CoA + Acetyl-CoA  (cytosol)
   Genes: WP_020334275.1 and WP_061778630.1

110. 2,3-dehydroadipyl-CoA hydratase (DHACOAH), EC 4.2.1.17
   2,3-dehydroadipyl-CoA + H2O <-> (3S)-3-Hydroxyadipyl-CoA  (cytosol)
   Genes: WP_014230439.1 or WP_020334274.1 or WP_020334579.1

111. 3-hydroxyadipyl-CoA dehydrogenase (NAD+) (HADPCOADH3), EC 1.1.1.35
   (3S)-3-Hydroxyadipyl-CoA + NAD+ <-> H+ + NADH + 3-Oxoadipyl-CoA  (cytosol)
   Genes: WP_020334276.1

112. Acetyl-CoA:acetoacetyl-CoA transferase (ACACCT), EC 2.8.3.8
   Acetoacetate + Acetyl-CoA -> Acetoacetyl-CoA + Acetate  (cytosol)
   Genes: WP_020334788.1

113. Acetyl-CoA:hexanoate-CoA transferase (HXCT), EC 2.8.3.8
   Acetyl-CoA + Hexanoate (n-C6:0) -> Acetate + Hexanoyl-CoA (n-C6:0CoA)  (cytosol)
   Genes: WP_020334788.1

114. Phosphoglycolate phosphatase (PGLYCP), EC 3.1.3.18
   2-Phosphoglycolate + H2O -> Glycolate + Phosphate  (cytosol)
   Genes: WP_020335201.1 or WP_020336179.1 or WP_020336242.1

115. Glycolate oxidase (GLYCTO3)
   Glycolate + Menaquinone 8 -> Glyoxylate + Menaquinol 8  (cytosol)
   Genes: WP_020333024.1

116. Phosphopentomutase (PPM), EC 5.4.2, 5.4.2.2, 5.4.2.7
   Alpha-D-Ribose 1-phosphate <-> Alpha-D-Ribose 5-phosphate  (cytosol)
   Genes: WP_020333923.1 or WP_020334468.1 or WP_020335303.1

117. Ribose 5-phosphate phosphatase (R5PP)
   H2O + Alpha-D-Ribose 5-phosphate -> Phosphate + D-Ribose  (cytosol)
   Genes: WP_020335081.1

118. Ribokinase (RBK), EC 2.7.1.15
   ATP + D-Ribose -> ADP + H+ + Alpha-D-Ribose 5-phosphate  (cytosol)
   Genes: WP_020334736.1

119. Phosphopentomutase 2 (deoxyribose) (PPM2), EC 5.4.2.7
   2-Deoxy-D-ribose 1-phosphate <-> 2-Deoxy-D-ribose 5-phosphate  (cytosol)
   Genes: WP_020334468.1

120. Deoxyribose-phosphate aldolase (DRPA), EC 4.1.2.4
   2-Deoxy-D-ribose 5-phosphate -> Acetaldehyde + Glyceraldehyde 3-phosphate  (cytosol)
   Genes: WP_014232867.1

121. Phenylpropanoate Dioxygenase (PPPNDO), EC 1.14.12.19
   H+ + NADH + O2 + Phenylpropanoate -> Cis-3-(3-carboxyethyl)-3,5-cyclohexadiene-1,2-diol + NAD+  (cytosol)
   Genes: (WP_020333180.1 and WP_020333182.1 and WP_020333183.1) or (WP_020333180.1 and WP_020333182.1 and WP_020333184.1) or (WP_020333180.1 and WP_020333182.1 and WP_020333183.1 and WP_020333184.1)

122. 2,3-dihydroxyphenylpropionate dehydrogenase (DHPPD), EC 1.3.1.87
   Cis-3-(3-carboxyethyl)-3,5-cyclohexadiene-1,2-diol + NAD+ -> 3-(2,3-Dihydroxyphenyl)propanoate + H+ + NADH  (cytosol)
   Genes: WP_020333181.1

123. L-rhamnose isomerase (RMI), EC 5.3.1.14
   L-Rhamnose <-> L-Rhamnulose  (cytosol)
   Genes: WP_020333670.1

124. Rhamnulokinase (RMK), EC 2.7.1.5
   ATP + L-Rhamnulose -> ADP + H+ + L-Rhamnulose 1-phosphate  (cytosol)
   Genes: WP_020333671.1

125. Sucrose hydrolyzing enzyme (SUCR), EC 3.2.1.48
   H2O + Sucrose -> D-Fructose + D-Glucose  (cytosol)
   Genes: WP_020333034.1

126. Trehalose-6-phosphate hydrolase (TRE6PH), EC 3.2.1.93
   H2O + Alpha,alpha'-Trehalose 6-phosphate -> D-Glucose 6-phosphate + D-Glucose  (cytosol)
   Genes: WP_020333716.1

127. UDP-N-acetyl-D-galactosamine pyrophosphohydrolase (periplasm) (UACGALPpp), EC 3.6.1.45
   H2O + UDP-N-acetyl-D-galactosamine -> N-Acetyl-D-galactosamine 1-phosphate + 2 H+ + UMP  (periplasm)
   Genes: WP_168165656.1

128. UDP-N-acetyl-D-glucosamine pyrophosphohydrolase (periplasm) (UACGAMPpp), EC 3.6.1.45
   H2O + UDP-N-acetyl-D-glucosamine -> N-Acetyl-D-glucosamine 1-phosphate + 2 H+ + UMP  (periplasm)
   Genes: WP_168165656.1

129. UDPgalactose pyrophosphohydrolase (UDPGALPpp), EC 3.6.1.45
   H2O + UDPgalactose -> Alpha-D-Galactose 1-phosphate + 2 H+ + UMP  (periplasm)
   Genes: WP_168165656.1

130. UDPglucose pyrophosphohydrolase (UDPGPpp), EC 3.6.1.9
   H2O + UDPglucose -> D-Glucose 1-phosphate + 2 H+ + UMP  (periplasm)
   Genes: WP_168165656.1

131. UDP-D-glucuronate pyrophosphohydrolase (periplasm) (UGLCURPpp)
   H2O + UDP-D-glucuronate -> D-Glucuronate 1-phosphate + 2 H+ + UMP  (periplasm)
   Genes: WP_168165656.1

132. Xylose isomerase (XYLI1), EC 5.3.1.5
   D-Xylose <-> D-Xylulose  (cytosol)

133. Xylulokinase (XYLK), EC 2.7.1.17
   ATP + D-Xylulose -> ADP + H+ + D-Xylulose 5-phosphate  (cytosol)
   Genes: WP_020334999.1 or WP_020335203.1

134. Gamma-glutamyl-gamma aminobutyric acid dehydrogenase (GGGABADr), EC 1.2.1.-
   Gamma-glutamyl-gamma-butyraldehyde + H2O + NADP+ <-> Gamma-glutamyl-gamma aminobutyric acid + 2 H+ + NADPH  (cytosol)
   Genes: WP_020336397.1

135. Gamma-glutamyl-gamma-aminobutyric acid hydrolase (GGGABAH), EC 3.5.1.94
   Gamma-glutamyl-gamma aminobutyric acid + H2O -> 4-Aminobutanoate + L-Glutamate  (cytosol)
   Genes: WP_014232025.1

136. Gamma glutamyl putrescine synthase (GGPTRCS), EC 6.3.1.11
   ATP + L-Glutamate + Putrescine -> ADP + Gamma-glutamyl-putrescine + H+ + Phosphate  (cytosol)
   Genes: WP_020336398.1

137. Gamma glutamyl putrescine oxidase (GGPTRCO)
   Gamma-glutamyl-putrescine + H2O + O2 -> Gamma-glutamyl-gamma-butyraldehyde + Hydrogen peroxide + Ammonium  (cytosol)
   Genes: WP_020336396.1